Pathway: Pantothenate and CoA biosynthesis - Caloenas nicobarica (Nicobar pigeon)
KEGG pathway cnic00770
Organism: Caloenas nicobarica (Nicobar pigeon) (Eukaryotes > Animals > Birds > other Neoaves)
Derived from the reference map by orthology, which does not show that the pathway is active here.
Only part of this genome's gene assignments is listed here.
Class: Metabolism > Metabolism of cofactors and vitamins

Pyrimidine degradation, uracil => beta-alanine, thymine => 3-aminoisobutanoate (module M00046, complete in this genome):
Step 1: Uracil <=> 5,6-Dihydrouracil. 5,6-Dihydrouracil + NADP+ <=> Uracil + NADPH + H+ (R00978, EC 1.3.1.2). Catalysed by dihydropyrimidine dehydrogenase (NADP+): DPYD (136001709).
Step 2: 5,6-Dihydrouracil => 3-Ureidopropionate. 5,6-Dihydrouracil + H2O <=> 3-Ureidopropionate (R02269, EC 3.5.2.2). Catalysed by dihydropyrimidinase: DPYS (135985160).
Step 3: 3-Ureidopropionate => beta-Alanine. 3-Ureidopropionate + H2O <=> beta-Alanine + CO2 + Ammonia (R00905, EC 3.5.1.6). Catalysed by beta-ureidopropionase: UPB1 (135995337).
Step 4: New starting compound: Thymine => (R)-5,6-Dihydrothymine. (R)-5,6-Dihydrothymine + NADP+ <=> Thymine + NADPH + H+ (R01415, EC 1.3.1.2). Catalysed by dihydropyrimidine dehydrogenase (NADP+): DPYD.
Step 5: (R)-5,6-Dihydrothymine => (R)-3-Ureidoisobutyrate. (R)-5,6-Dihydrothymine + H2O <=> (R)-3-Ureidoisobutyrate (R03055, EC 3.5.2.2). Catalysed by dihydropyrimidinase: DPYS.
Step 6: (R)-3-Ureidoisobutyrate => (R)-3-Amino-2-methylpropanoate. (R)-3-Ureidoisobutyrate + H2O <=> (R)-3-Amino-2-methylpropanoate + CO2 + Ammonia (R04666, EC 3.5.1.6). Catalysed by beta-ureidopropionase: UPB1.

Further reactions:
* (R)-4'-Phosphopantothenoyl-L-cysteine => Pantetheine 4'-phosphate. (R)-4'-Phosphopantothenoyl-L-cysteine <=> Pantetheine 4'-phosphate + CO2 (R03269, EC 4.1.1.36). Catalysed by phosphopantothenoylcysteine decarboxylase: PPCDC (135992537).
* Pantetheine 4'-phosphate <=> Dephospho-CoA. ATP + Pantetheine 4'-phosphate <=> Diphosphate + Dephospho-CoA (R03035, EC 2.7.7.3). Catalysed by phosphopantetheine adenylyltransferase / dephospho-CoA kinase: COASY (135998053).
* L-Valine <=> 3-Methyl-2-oxobutanoic acid. L-Valine + 2-Oxoglutarate <=> 3-Methyl-2-oxobutanoic acid + L-Glutamate (R01214, EC 2.6.1.42). Catalysed by branched-chain amino acid aminotransferase: BCAT1 (135988508).
* Pantothenate => D-4'-Phosphopantothenate. ATP + Pantothenate <=> ADP + D-4'-Phosphopantothenate (R03018, EC 2.7.1.33). Catalysed by type II pantothenate kinase: PANK2 (135987877), PANK1 (135990920), PANK3 (135993902).
* Dephospho-CoA => CoA. ATP + Dephospho-CoA <=> ADP + CoA (R00130, EC 2.7.1.24). Catalysed by phosphopantetheine adenylyltransferase / dephospho-CoA kinase: COASY.
* Pantetheine 4'-phosphate <=> Dephospho-CoA. Dephospho-CoA + H2O <=> Pantetheine 4'-phosphate + AMP (R03036, EC 3.6.1.9). Catalysed by ectonucleotide pyrophosphatase/phosphodiesterase family member 1/3: ENPP1 (135987599), ENPP3 (135987600).
* CoA + Apo-[acyl-carrier protein] => Acyl-carrier protein + Adenosine 3',5'-bisphosphate. CoA + Apo-[acyl-carrier protein] <=> Adenosine 3',5'-bisphosphate + Acyl-carrier protein (R01625, EC 2.7.8.-). Catalysed by 4'-phosphopantetheinyl transferase: AASDHPPT (135997388).
* Pantetheine => Pantetheine 4'-phosphate. ATP + Pantetheine <=> ADP + Pantetheine 4'-phosphate (R02971, EC 2.7.1.33). Catalysed by type II pantothenate kinase: PANK2, PANK1, PANK3.
* N-((R)-Pantothenoyl)-L-cysteine => (R)-4'-Phosphopantothenoyl-L-cysteine. ATP + N-((R)-Pantothenoyl)-L-cysteine <=> ADP + (R)-4'-Phosphopantothenoyl-L-cysteine (R04391, EC 2.7.1.33). Catalysed by type II pantothenate kinase: PANK2, PANK1, PANK3.

Modules complete in this genome:
* Pyrimidine degradation, uracil => beta-alanine, thymine => 3-aminoisobutanoate (M00046)
